methylglyoxal degradation I

Organism: Shewanella oneidensis MR-1
Source: SONE211586Cyc 22.5 (computationally predicted pathway/genome database)

Identifier: PWY-5386
Pathway class: Methylglyoxal Detoxification
Linked pathways: pyruvate -> pyruvate decarboxylation to acetyl CoA
Evidence: computational

Steps:
1. methylglyoxal + glutathione => (R)-S-lactoylglutathione (EC 4.4.1.5; GLYOXI-RXN)
   enzyme: lactoylglutathione lyase GloA, encoded by gloA (SO_2044); located in cytosol
   enzyme: lactoylglutathione lyase family protein, encoded by SO_0996; located in cytosol
2. (R)-S-lactoylglutathione + H2O => H+ + glutathione + (R)-lactate (EC 3.1.2.6; GLYOXII-RXN)
   enzyme: hydroxyacylglutathione hydrolase GloB, encoded by gloB (SO_2563); located in cytosol
3. a ubiquinone + (R)-lactate [in] => a ubiquinol + pyruvate [in] (EC 1.1.5.12; DLACTDEHYDROGFAD-RXN)
   no enzyme is linked to this step in the database

Genes (3): gloA, SO_0996, gloB
